Organism: Psychromonas ingrahamii 37. Proteins placed by automatic annotation (unreviewed entries).

Sub-pathway: L-serine from 3-phospho-D-glycerate
Step 1 of 3: phosphoglycerate dehydrogenase (EC 1.1.1.95); 2-oxoglutarate reductase (EC 1.1.1.399). Genes: Ping_0600 (A1SSI9)
  (2R)-3-phosphoglycerate + NAD(+) = 3-phosphooxypyruvate + NADH + H(+) [RHEA:12641]
  (R)-2-hydroxyglutarate + NAD(+) = 2-oxoglutarate + NADH + H(+) [RHEA:49612]
Step 2 of 3: phosphoserine transaminase (EC 2.6.1.52). Genes: Ping_0508 (A1SS98)
  O-phospho-L-serine + 2-oxoglutarate = 3-phosphooxypyruvate + L-glutamate [RHEA:14329]
Step 2 of 3: phosphoserine transaminase (EC 2.6.1.52). Genes: serC (Ping_1115, A1STY8)
  O-phospho-L-serine + 2-oxoglutarate = 3-phosphooxypyruvate + L-glutamate [RHEA:14329]
  4-(phosphooxy)-L-threonine + 2-oxoglutarate = (R)-3-hydroxy-2-oxo-4-phosphooxybutanoate + L-glutamate [RHEA:16573]
Step 3 of 3: phosphoserine phosphatase (EC 3.1.3.3). Genes: Ping_2446 (A1SXG2)
  O-phospho-D-serine + H2O = D-serine + phosphate [RHEA:24873]
  O-phospho-L-serine + H2O = L-serine + phosphate [RHEA:21208]

Pathway: L-serine biosynthesis (amino-acid biosynthesis) in Psychromonas ingrahamii 37.
